Pathway: Drug metabolism - other enzymes - Thamnophis sirtalis (common garter snake)
KEGG pathway tsr00983
Organism: Thamnophis sirtalis (common garter snake) (Eukaryotes > Animals > Reptiles > Squamata)
Genes are placed on KEGG's reference pathway by orthology. The organism may not use every step.
Only part of this genome's gene assignments is listed here.
Class: Metabolism > Xenobiotics biodegradation and metabolism

Reactions:
- Capecitabine (JAN/USP/INN) => 5'-Deoxy-5-fluorocytidine. Capecitabine + H2O <=> 5'-Deoxy-5-fluorocytidine + 1-Pentanol + CO2 (R08220, EC 3.1.1.1). Catalysed by carboxylesterase 1: CES1 (106547493); carboxylesterase 2: 106538661.
- 5'-Deoxy-5-fluorocytidine => Doxifluridine (JP19/INN). 5'-Deoxy-5-fluorocytidine + H2O <=> 5'-Deoxy-5-fluorouridine + Ammonia (R08221, EC 3.5.4.5). Catalysed by cytidine deaminase: CDA (106540075).
- Doxifluridine (JP19/INN) => Fluorouracil (JP19/USP/INN). 5'-Deoxy-5-fluorouridine + Orthophosphate <=> 5-FU + 5-Deoxyribose-1-phosphate (R08222, EC 2.4.2.4). Catalysed by thymidine phosphorylase: TYMP (106547344).
- Fluorouracil (JP19/USP/INN) => 5,6-Dihydro-5-fluorouracil. 5-FU + NADPH + H+ <=> 5,6-Dihydro-5-fluorouracil + NADP+ (R08226, EC 1.3.1.2). Catalysed by dihydropyrimidine dehydrogenase (NADP+): DPYD (106550261).
- 5,6-Dihydro-5-fluorouracil => alpha-Fluoro-beta-ureidopropionic acid. 5,6-Dihydro-5-fluorouracil + H2O <=> alpha-Fluoro-beta-ureidopropionic acid (R08227, EC 3.5.2.2). Catalysed by dihydropyrimidinase: DPYS (106547085).
- alpha-Fluoro-beta-ureidopropionic acid => alpha-Fluoro-beta-alanine. alpha-Fluoro-beta-ureidopropionic acid + H2O <=> alpha-Fluoro-beta-alanine + CO2 + Ammonia (R08228, EC 3.5.1.6). Catalysed by beta-ureidopropionase: UPB1 (106551291).
- Fluorouracil (JP19/USP/INN) <=> 5-Fluorouridine. 5-FU + alpha-D-Ribose 1-phosphate <=> 5-Fluorouridine + Orthophosphate (R08229, EC 2.4.2.3). Catalysed by uridine phosphorylase: UPP2 (106538739), UPP1 (106542946).
- 5-Fluorouridine => 5-Fluorouridine monophosphate. 5-Fluorouridine + ATP <=> 5-Fluorouridine monophosphate + ADP (R08232, EC 2.7.1.48). Catalysed by uridine kinase: UCKL1 (106545897), UCK1 (106551447), 106555431.
- 5-Fluorouridine monophosphate => 5-Fluorouridine diphosphate. ATP + 5-Fluorouridine monophosphate <=> ADP + 5-Fluorouridine diphosphate (R11891, EC 2.7.4.14). Catalysed by UMP-CMP kinase: CMPK1 (106556776).
- 5-Fluorouridine diphosphate => 5-Fluorodeoxyuridine diphosphate. 5-Fluorodeoxyuridine diphosphate + Thioredoxin disulfide + H2O <=> 5-Fluorouridine diphosphate + Thioredoxin (R11893, EC 1.17.4.1). Catalysed by ribonucleoside-diphosphate reductase subunit M1: RRM1 (106556770); ribonucleoside-diphosphate reductase subunit M2: RRM2B (106550808).
- 5-Fluorodeoxyuridine diphosphate => 5-Fluorodeoxyuridine triphosphate. ATP + 5-Fluorodeoxyuridine diphosphate <=> ADP + 5-Fluorodeoxyuridine triphosphate (R11895, EC 2.7.4.6). Catalysed by nucleoside-diphosphate kinase: NME7 (106546520), 106546746, NME6 (106547409).
- 5-Fluorodeoxyuridine monophosphate => 5-Fluorodeoxyuridine diphosphate. ATP + 5-Fluorodeoxyuridine monophosphate <=> ADP + 5-Fluorodeoxyuridine diphosphate (R11892, EC 2.7.4.14). Catalysed by UMP-CMP kinase: CMPK1.
- 5-Fluorouridine diphosphate => 5-Fluorouridine triphosphate. ATP + 5-Fluorouridine diphosphate <=> ADP + 5-Fluorouridine triphosphate (R11894, EC 2.7.4.6). Catalysed by nucleoside-diphosphate kinase: NME7, 106546746, NME6.
- Fluorouracil (JP19/USP/INN) <=> Floxuridine (USP/INN). 5-FU + 2-Deoxy-D-ribose 1-phosphate <=> 5-Fluorodeoxyuridine + Orthophosphate (R08230, EC 2.4.2.4). Catalysed by thymidine phosphorylase: TYMP.
- Floxuridine (USP/INN) => 5-Fluorodeoxyuridine monophosphate. 5-Fluorodeoxyuridine + ATP <=> 5-Fluorodeoxyuridine monophosphate + ADP (R08233, EC 2.7.1.21). Catalysed by thymidine kinase: TK2 (106552784), TK1 (106555612).
- Fluorouracil (JP19/USP/INN) => 5-Fluorouridine monophosphate. 5-FU + 5-Phospho-alpha-D-ribose 1-diphosphate <=> 5-Fluorouridine monophosphate + Diphosphate (R08231, EC 2.4.2.10). Catalysed by uridine monophosphate synthetase: UMPS (106546932).
- Mercaptopurine (INN) => 6-Thiourate. 6-Mercaptopurine + 2 H2O + 2 Oxygen <=> 6-Thiourate + 2 Hydrogen peroxide (R08235, EC 1.17.3.2). Catalysed by xanthine dehydrogenase/oxidase: XDH (106538731).
- Mercaptopurine (INN) => 6-Methylmercaptopurine. 6-Mercaptopurine + S-Adenosyl-L-methionine <=> 6-Methylmercaptopurine + S-Adenosyl-L-homocysteine (R08236, EC 2.1.1.67). Catalysed by thiopurine S-methyltransferase: TPMT (106544362).
- 6-Methylmercaptopurine => 6-Methylthiopurine 5'-monophosphate ribonucleotide. 6-Methylmercaptopurine + 5-Phospho-alpha-D-ribose 1-diphosphate <=> 6-Methylthiopurine 5'-monophosphate ribonucleotide + Diphosphate (R08238, EC 2.4.2.8). Catalysed by hypoxanthine phosphoribosyltransferase: HPRT1 (106549287).
- Mercaptopurine (INN) => 6-Thioinosine-5'-monophosphate. 6-Mercaptopurine + 5-Phospho-alpha-D-ribose 1-diphosphate <=> 6-Thioinosine-5'-monophosphate + Diphosphate (R08237, EC 2.4.2.8). Catalysed by hypoxanthine phosphoribosyltransferase: HPRT1.
- 6-Thioinosine-5'-monophosphate => 6-Methylthiopurine 5'-monophosphate ribonucleotide. 6-Thioinosine-5'-monophosphate + S-Adenosyl-L-methionine <=> 6-Methylthiopurine 5'-monophosphate ribonucleotide + S-Adenosyl-L-homocysteine (R08239, EC 2.1.1.67). Catalysed by thiopurine S-methyltransferase: TPMT.
- 6-Thioinosine-5'-monophosphate => 6-Thioxanthine 5'-monophosphate. 6-Thioinosine-5'-monophosphate + NAD+ + H2O <=> 6-Thioxanthine 5'-monophosphate + NADH + H+ (R08240, EC 1.1.1.205). Catalysed by IMP dehydrogenase: IMPDH2 (106546700), IMPDH1 (106556985).
- 6-Thioxanthine 5'-monophosphate => 6-Thioguanosine monophosphate. 6-Thioxanthine 5'-monophosphate + ATP + L-Glutamine + H2O <=> 6-Thioguanosine monophosphate + AMP + Diphosphate + L-Glutamate (R08244, EC 6.3.5.2). Catalysed by GMP synthase (glutamine-hydrolysing): GMPS (106538523).
- 6-Thioguanosine monophosphate => 6-Methylthioguanosine monophosphate. 6-Thioguanosine monophosphate + S-Adenosyl-L-methionine <=> 6-Methylthioguanosine monophosphate + S-Adenosyl-L-homocysteine (R08246, EC 2.1.1.67). Catalysed by thiopurine S-methyltransferase: TPMT.
- Tioguanine (INN) => 6-Thioguanosine monophosphate. Thioguanine + 5-Phospho-alpha-D-ribose 1-diphosphate <=> 6-Thioguanosine monophosphate + Diphosphate (R08245, EC 2.4.2.8). Catalysed by hypoxanthine phosphoribosyltransferase: HPRT1.
- Isoniazid (JP19/USP/INN) => N-Acetylisoniazid. Acetyl-CoA + Isoniazid <=> CoA + N-Acetylisoniazid (R08248, EC 2.3.1.5). Catalysed by arylamine N-acetyltransferase: 106544720.
- N-Acetylisoniazid => Isonicotinic acid + Acetylhydrazine. N-Acetylisoniazid + H2O <=> Acetylhydrazine + Isonicotinic acid (R08249, EC 3.1.1.1). Catalysed by carboxylesterase 1: CES1.
- Acetylhydrazine => N,N'-Diacetylhydrazine. Acetyl-CoA + Acetylhydrazine <=> CoA + N,N'-Diacetylhydrazine (R08250, EC 2.3.1.5). Catalysed by arylamine N-acetyltransferase: 106544720.
- Hydrazine => Acetylhydrazine. Acetyl-CoA + Hydrazine <=> CoA + Acetylhydrazine (R11902, EC 2.3.1.5). Catalysed by arylamine N-acetyltransferase: 106544720.
- Hepatotoxins => R-S-Glutathione. Hepatotoxins + Glutathione <=> R-S-Glutathione (R11905, EC 2.5.1.18). Catalysed by glutathione S-transferase: MGST3 (106543427), 106543498, 106543499, 106545397, 106545435, 106545437, 106547402, 106547403, 106549260, 106549267, 106550387, MGST1 (106550677); glutathione S-transferase P: GSTP1 (106546456).
- Isoniazid (JP19/USP/INN) => Hydrazine + Isonicotinic acid. Isoniazid + H2O <=> Isonicotinic acid + Hydrazine (R08251, EC 3.1.1.1). Catalysed by carboxylesterase 1: CES1.
- Irinotecan (INN) => SN-38. Irinotecan + H2O <=> SN-38 + 1,4'-Bipiperidine-1'-carboxylic acid (R08255, EC 3.1.1.1). Catalysed by carboxylesterase 1: CES1; carboxylesterase 2: 106538661.
- SN-38 => SN38 glucuronide. SN-38 + UDP-glucuronate <=> SN38 glucuronide + UDP (R08259, EC 2.4.1.17). Catalysed by glucuronosyltransferase: UGT1A1 (106542134), 106554926.
- SN38 glucuronide => SN-38. SN38 glucuronide + H2O <=> SN-38 + D-Glucuronate (R08260, EC 3.2.1.31). Catalysed by beta-glucuronidase: GUSB (106543827).
- NPC => SN-38. NPC + H2O <=> SN-38 + 4-Amino-1-piperidinecarboxylic acid (R08258, EC 3.1.1.1). Catalysed by carboxylesterase 1: CES1; carboxylesterase 2: 106538661.
- Isoniazid (JP19/USP/INN) => Isonicotinoyl radical. Isoniazid + Hydrogen peroxide <=> Isonicotinoyl radical + Diimine + 2 H2O (R11906, EC 1.11.2.2). Catalysed by myeloperoxidase: MPO (106549249), LPO (106553876).
